# Thiamine metabolism - Neisseria cinerea
KEGG pathway ncz00730
Organism: Neisseria cinerea (Prokaryotes > Bacteria > Betaproteobacteria > Neisseria)
Derived from the reference map by orthology, which does not show that the pathway is active here.
Class: Metabolism > Metabolism of cofactors and vitamins

Thiamine biosynthesis, prokaryotes, AIR (+ DXP/glycine) => TMP/TPP (module M00895, partly present):
Step 1: Sulfur-carrier protein => Adenylyl-[sulfur-carrier protein]. Reaction R07459. No gene is listed for this step.
Step 2: Adenylyl-[sulfur-carrier protein] => Thiocarboxy-[sulfur-carrier protein]. Reaction R07461. No gene is listed for this step.
Step 3: New starting compound: Glycine => Iminoglycine. Glycine + Oxygen <=> Iminoglycine + Hydrogen peroxide (R07463, EC 1.4.3.19). Catalysed by glycine oxidase: NCTC10294_01391.
Step 4: 1-Deoxy-D-xylulose 5-phosphate + Iminoglycine + Thiocarboxy-[sulfur-carrier protein] => 2-[(2R,5Z)-2-Carboxy-4-methylthiazol-5(2H)-ylidene]ethyl phosphate. 1-Deoxy-D-xylulose 5-phosphate + Iminoglycine + Thiocarboxy-[sulfur-carrier protein] <=> 2-[(2R,5Z)-2-Carboxy-4-methylthiazol-5(2H)-ylidene]ethyl phosphate + Sulfur-carrier protein + 2 H2O (R10247, EC 2.8.1.10). Catalysed by thiazole synthase: thiG (NCTC10294_01395).
Step 5: 2-[(2R,5Z)-2-Carboxy-4-methylthiazol-5(2H)-ylidene]ethyl phosphate => 2-(2-Carboxy-4-methylthiazol-5-yl)ethyl phosphate. Reaction R09977. No gene is listed for this step.
Step 6: New starting compound: Aminoimidazole ribotide => 4-Amino-2-methyl-5-(phosphooxymethyl)pyrimidine. Aminoimidazole ribotide + S-Adenosyl-L-methionine <=> 4-Amino-2-methyl-5-(phosphooxymethyl)pyrimidine + 5'-Deoxyadenosine + L-Methionine + Formate + CO (R03472, EC 4.1.99.17). Catalysed by phosphomethylpyrimidine synthase: thiC (NCTC10294_01358).
Step 7: 4-Amino-2-methyl-5-(phosphooxymethyl)pyrimidine => 4-Amino-5-hydroxymethyl-2-methylpyrimidine diphosphate. ATP + 4-Amino-2-methyl-5-(phosphooxymethyl)pyrimidine <=> ADP + 4-Amino-5-hydroxymethyl-2-methylpyrimidine diphosphate (R04509, EC 2.7.4.7). Catalysed by hydroxymethylpyrimidine/phosphomethylpyrimidine kinase: thiD (NCTC10294_01093).
Step 8: 4-Amino-5-hydroxymethyl-2-methylpyrimidine diphosphate + 2-(2-Carboxy-4-methylthiazol-5-yl)ethyl phosphate => Thiamin monophosphate. 4-Amino-5-hydroxymethyl-2-methylpyrimidine diphosphate + 2-(2-Carboxy-4-methylthiazol-5-yl)ethyl phosphate <=> Thiamin monophosphate + Diphosphate + CO2 (R10712, EC 2.5.1.3). Catalysed by thiamine-phosphate pyrophosphorylase: thiE (NCTC10294_01393).
Step 9: Thiamin monophosphate => Thiamin diphosphate. ATP + Thiamin monophosphate <=> ADP + Thiamin diphosphate (R00617, EC 2.7.4.16). Catalysed by thiamine-monophosphate kinase: thiL (NCTC10294_00096).

Thiamine salvage pathway, HMP/HET => TMP (module M00899, partly present):
Step 1: 5-(2-Hydroxyethyl)-4-methylthiazole => 4-Methyl-5-(2-phosphooxyethyl)thiazole. Reaction R04448. No gene is listed for this step.
Step 2: New starting compound: 4-Amino-5-hydroxymethyl-2-methylpyrimidine => 4-Amino-2-methyl-5-(phosphooxymethyl)pyrimidine. ATP + 4-Amino-5-hydroxymethyl-2-methylpyrimidine <=> ADP + 4-Amino-2-methyl-5-(phosphooxymethyl)pyrimidine (R03471, EC 2.7.1.49). Catalysed by hydroxymethylpyrimidine/phosphomethylpyrimidine kinase: thiD.
Step 3: 4-Amino-2-methyl-5-(phosphooxymethyl)pyrimidine => 4-Amino-5-hydroxymethyl-2-methylpyrimidine diphosphate. Reaction R04509 (thiD), as in step 7 of module M00895.
Step 4: 4-Amino-5-hydroxymethyl-2-methylpyrimidine diphosphate + 4-Methyl-5-(2-phosphooxyethyl)thiazole => Thiamin monophosphate. 4-Amino-5-hydroxymethyl-2-methylpyrimidine diphosphate + 4-Methyl-5-(2-phosphooxyethyl)thiazole <=> Diphosphate + Thiamin monophosphate (R03223, EC 2.5.1.3). Catalysed by thiamine-phosphate pyrophosphorylase: thiE.

Further reactions:
* Thiamin monophosphate => Thiamine. Thiamin monophosphate + H2O <=> Thiamine + Orthophosphate (R02135, EC 3.1.3.100). Catalysed by ribosome biogenesis GTPase / thiamine phosphate phosphatase: rsgA (NCTC10294_01512).
* Thiamin diphosphate => Thiamin monophosphate. Thiamin diphosphate + H2O <=> Thiamin monophosphate + Orthophosphate (R00615, EC 3.6.1.-). Catalysed by ribosome biogenesis GTPase / thiamine phosphate phosphatase: rsgA.
* Thiamin diphosphate => Thiamin triphosphate. Thiamin diphosphate + ADP <=> Thiamin triphosphate + AMP (R11319, EC 2.7.4.3). Catalysed by adenylate kinase: adk (NCTC10294_00460).
* D-Glyceraldehyde 3-phosphate + Pyruvate => 1-Deoxy-D-xylulose 5-phosphate. Pyruvate + D-Glyceraldehyde 3-phosphate <=> 1-Deoxy-D-xylulose 5-phosphate + CO2 (R05636, EC 2.2.1.7). Catalysed by 1-deoxy-D-xylulose-5-phosphate synthase: dxs (NCTC10294_00009).
* [Enzyme]-cysteine + L-Cysteine => [Enzyme]-S-sulfanylcysteine. [Enzyme]-cysteine + L-Cysteine <=> [Enzyme]-S-sulfanylcysteine + L-Alanine (R07460, EC 2.8.1.7). Catalysed by cysteine desulfurase: iscS (NCTC10294_00577).
